Membrane Lipid Metabolism in Sulfitobacter mediterraneus KCTC 32188
Subsystem of EMBL GEMs Sulfitobacter mediterraneus KCTC 32188, a genome-scale metabolic model of Sulfitobacter mediterraneus KCTC 32188. It holds 54 reactions and 41 genes.
The model file names no subsystems; reactions are grouped by the subsystem or pathway that their identifiers have in BiGG, VMH, KEGG or MetaCyc, so a group may be only a fragment of its pathway.

1. Acyl-CoA dehydrogenase (butanoyl-CoA) (ACOAD1f), EC 1.3.99.3
   Butanoyl-CoA + FAD <=> Crotonoyl-CoA + FADH2  (cytosol)
   Genes: WP_025047475.1 or WP_025048303.1 or WP_025048398.1 or WP_025049654.1 or JNX02_RS16080 or WP_025049774.1

2. 3-hydroxyacyl-CoA dehydratase (3-hydroxybutanoyl-CoA) (ECOAH1), EC 4.2.1.55
   (S)-3-Hydroxybutanoyl-CoA <=> Crotonoyl-CoA + H2O  (cytosol)
   Genes: WP_025046685.1 or WP_025046830.1 or WP_025046848.1 or WP_025047003.1 or WP_025048139.1 or WP_025048399.1 or WP_025049248.1 or WP_025049652.1

3. Acyl-CoA dehydrogenase (hexanoyl-CoA) (ACOAD2f), EC 1.3.99.3
   FAD + Hexanoyl-CoA (n-C6:0CoA) <=> FADH2 + Trans-Hex-2-enoyl-CoA  (cytosol)
   Genes: WP_025047475.1 or WP_025048303.1 or WP_025048398.1 or WP_025049654.1 or JNX02_RS16080 or WP_025049774.1

4. 3-hydroxyacyl-CoA dehydratase (3-hydroxyhexanoyl-CoA) (ECOAH2), EC 4.2.1.74
   (S)-3-Hydroxyhexanoyl-CoA <=> H2O + Trans-Hex-2-enoyl-CoA  (cytosol)
   Genes: WP_025046685.1 or WP_025046830.1 or WP_025046848.1 or WP_025047003.1 or WP_025048139.1 or WP_025048399.1 or WP_025049248.1 or WP_025049402.1

5. Acyl-CoA dehydrogenase (octanoyl-CoA) (ACOAD3f), EC 1.3.99.3
   FAD + Octanoyl-CoA (n-C8:0CoA) <=> FADH2 + Trans-Oct-2-enoyl-CoA  (cytosol)
   Genes: WP_025047475.1 or WP_025048303.1 or WP_025048398.1 or WP_025049654.1 or JNX02_RS16080 or WP_025049774.1

6. 3-hydroxyacyl-CoA dehydratase (3-hydroxyoctanoyl-CoA) (ECOAH3), EC 4.2.1.74
   (S)-3-Hydroxyoctanoyl-CoA <=> H2O + Trans-Oct-2-enoyl-CoA  (cytosol)
   Genes: WP_025046685.1 or WP_025046830.1 or WP_025046848.1 or WP_025047003.1 or WP_025048139.1 or WP_025048399.1 or WP_025049248.1 or WP_025049402.1

7. Acyl-CoA dehydrogenase (dodecanoyl-CoA) (ACOAD5f), EC 1.3.99.3
   Dodecanoyl-CoA (n-C12:0CoA) + FAD => Trans-Dodec-2-enoyl-CoA + FADH2  (cytosol)
   Genes: WP_025047475.1 or WP_025048303.1 or WP_025048398.1 or WP_025049654.1 or JNX02_RS16080 or WP_025049774.1

8. 3-hydroxyacyl-CoA dehydratase (3-hydroxydodecanoyl-CoA) (ECOAH5), EC 4.2.1.74
   (S)-3-Hydroxydodecanoyl-CoA <=> Trans-Dodec-2-enoyl-CoA + H2O  (cytosol)
   Genes: WP_025046685.1 or WP_025046830.1 or WP_025046848.1 or WP_025047003.1 or WP_025048139.1 or WP_025048399.1 or WP_025049248.1

9. Acyl-CoA dehydrogenase (tetradecanoyl-CoA) (ACOAD6f), EC 1.3.99.3
   FAD + Tetradecanoyl-CoA (n-C14:0CoA) <=> FADH2 + Trans-Tetradec-2-enoyl-CoA  (cytosol)
   Genes: WP_025047475.1 or WP_025048303.1 or WP_025048398.1 or WP_025049654.1 or JNX02_RS16080 or WP_025049774.1

10. 3-cis-2-trans-enoyl-CoA isomerase (CTECOAI6), EC 5.3.3.8
   Tetradecenoyl-CoA (n-C14:1CoA) <=> Trans-Tetradec-2-enoyl-CoA  (cytosol)
   Genes: WP_025046685.1 or WP_025046731.1 or WP_025046830.1 or WP_025046848.1 or WP_025048139.1 or WP_025048399.1

11. 3-hydroxyacyl-CoA dehydratase (3-hydroxytetradecanoyl-CoA) (ECOAH6), EC 4.2.1.74
   (S)-3-Hydroxytetradecanoyl-CoA <=> H2O + Trans-Tetradec-2-enoyl-CoA  (cytosol)
   Genes: WP_025046685.1 or WP_025046830.1 or WP_025046848.1 or WP_025047003.1 or WP_025048139.1 or WP_025048399.1 or WP_025049248.1 or WP_025049402.1

12. Acyl-CoA dehydrogenase (octadecanoyl-CoA) (ACOAD8f)
   FAD + Stearoyl-CoA (n-C18:0CoA) <=> FADH2 + Trans-Octadec-2-enoyl-CoA  (cytosol)
   Genes: WP_025047475.1 or WP_025048303.1 or WP_025048398.1 or WP_025049654.1 or JNX02_RS16080 or WP_025049774.1

13. 3-cis-2-trans-enoyl-CoA isomerase (CTECOAI8), EC 5.3.3.8
   Octadecenoyl-CoA (n-C18:1CoA) <=> Trans-Octadec-2-enoyl-CoA  (cytosol)
   Genes: WP_025046685.1 or WP_025046731.1 or WP_025046830.1 or WP_025046848.1 or WP_025048139.1 or WP_025048399.1

14. 3-hydroxyacyl-CoA dehydratase (3-hydroxyoctadecanoyl-CoA) (ECOAH8), EC 4.2.1.134
   (S)-3-Hydroxyoctadecanoyl-CoA <=> H2O + Trans-Octadec-2-enoyl-CoA  (cytosol)
   Genes: WP_025046685.1 or WP_025046830.1 or WP_025046848.1 or WP_025047003.1 or WP_025048139.1 or WP_025048399.1

15. 3-cis-2-trans-enoyl-CoA isomerase (CTECOAI7), EC 5.3.3.8
   Hexadecenoyl-CoA (n-C16:1CoA) <=> Trans-Hexadec-2-enoyl-CoA  (cytosol)
   Genes: WP_025046685.1 or WP_025046731.1 or WP_025046830.1 or WP_025046848.1 or WP_025048139.1 or WP_025048399.1

16. Acyl-CoA dehydrogenase (hexadecanoyl-CoA) (ACOAD7f), EC 1.3.99.3
   FAD + Palmitoyl-CoA (n-C16:0CoA) <=> FADH2 + Trans-Hexadec-2-enoyl-CoA  (cytosol)
   Genes: WP_025047475.1 or WP_025048303.1 or WP_025048398.1 or WP_025049654.1 or JNX02_RS16080 or WP_025049774.1

17. 3-hydroxyacyl-CoA dehydratase (3-hydroxyhexadecanoyl-CoA) (ECOAH7), EC 4.2.1.74
   (S)-3-Hydroxyhexadecanoyl-CoA <=> H2O + Trans-Hexadec-2-enoyl-CoA  (cytosol)
   Genes: WP_025046685.1 or WP_025046830.1 or WP_025046848.1 or WP_025047003.1 or WP_025048139.1 or WP_025048399.1 or WP_025049248.1 or WP_025049402.1

18. Acetyl-CoA C-acetyltransferase (ACACT1r), EC 2.3.1.9
   2 Acetyl-CoA <=> Acetoacetyl-CoA + CoA  (cytosol)
   Genes: WP_025047044.1 or WP_025047351.1 or JNX02_RS09375 or JNX02_RS09855 or WP_025049252.1 or WP_025049653.1

19. 3-hydroxyacyl-CoA dehydrogenase (acetoacetyl-CoA) (HACD1), EC 1.1.1.35
   Acetoacetyl-CoA + H+ + NADH <=> (S)-3-Hydroxybutanoyl-CoA + NAD+  (cytosol)
   Genes: WP_025046738.1 or WP_025046912.1 or WP_025047003.1

20. 3-hydroxyacyl-CoA dehydrogenase (acetoacetyl-CoA) (HACD1i), EC 1.1.1.35
   (S)-3-Hydroxybutanoyl-CoA + NAD+ => Acetoacetyl-CoA + H+ + NADH  (cytosol)
   Genes: WP_025046731.1 or WP_025047003.1 or JNX02_RS10200 or WP_025049652.1

21. 3-ketoacyl-CoA thiolase (KAT1), EC 2.3.1.9
   Acetoacetyl-CoA + CoA => 2 Acetyl-CoA  (cytosol)
   Genes: WP_025049433.1

22. Acetyl-CoA C-acyltransferase (butanoyl-CoA) (r) (ACACT2r), EC 2.3.1.9
   Acetyl-CoA + Butanoyl-CoA <=> 3-Oxohexanoyl-CoA + CoA  (cytosol)
   Genes: JNX02_RS09375 or JNX02_RS09855 or WP_025049252.1

23. 3-hydroxyacyl-CoA dehydrogenase (3-oxohexanoyl-CoA) (HACD2), EC 1.1.1.35
   3-Oxohexanoyl-CoA + H+ + NADH <=> (S)-3-Hydroxyhexanoyl-CoA + NAD+  (cytosol)
   Genes: WP_025046738.1 or WP_025046912.1 or WP_025047003.1

24. 3-hydroxyacyl-CoA dehydrogenase (3-oxohexanoyl-CoA) (HACD2i), EC 1.1.1.35
   (S)-3-Hydroxyhexanoyl-CoA + NAD+ => 3-Oxohexanoyl-CoA + H+ + NADH  (cytosol)
   Genes: WP_025046731.1 or WP_025047003.1 or JNX02_RS10200

25. Acetyl-CoA C-acyltransferase (hexanoyl-CoA) (r) (ACACT3r), EC 2.3.1.9
   Acetyl-CoA + Hexanoyl-CoA (n-C6:0CoA) <=> 3-Oxooctanoyl-CoA + CoA  (cytosol)
   Genes: JNX02_RS09375 or WP_025049252.1

26. 3-hydroxyacyl-CoA dehydrogenase (3-oxooctanoyl-CoA) (HACD3), EC 1.1.1.35
   3-Oxooctanoyl-CoA + H+ + NADH <=> (S)-3-Hydroxyoctanoyl-CoA + NAD+  (cytosol)
   Genes: WP_025046738.1 or WP_025046912.1 or WP_025047003.1

27. 3-hydroxyacyl-CoA dehydrogenase (3-oxooctanoyl-CoA) (HACD3i), EC 1.1.1.35
   (S)-3-Hydroxyoctanoyl-CoA + NAD+ => 3-Oxooctanoyl-CoA + H+ + NADH  (cytosol)
   Genes: WP_025046731.1 or WP_025047003.1 or JNX02_RS10200

28. Acetyl-CoA C-acyltransferase (octanoyl-CoA) (r) (ACACT4r), EC 2.3.1.9
   Acetyl-CoA + Octanoyl-CoA (n-C8:0CoA) <=> 3-Oxodecanoyl-CoA + CoA  (cytosol)
   Genes: JNX02_RS09375 or WP_025049252.1

29. 3-hydroxyacyl-CoA dehydrogenase (3-oxodecanoyl-CoA) (HACD4), EC 1.1.1.35
   3-Oxodecanoyl-CoA + H+ + NADH <=> (S)-3-Hydroxydecanoyl-CoA + NAD+  (cytosol)
   Genes: WP_025046738.1 or WP_025046912.1 or WP_025047003.1

30. 3-hydroxyacyl-CoA dehydratase (3-hydroxydecanoyl-CoA) (ECOAH4), EC 4.2.1.74
   (S)-3-Hydroxydecanoyl-CoA <=> Trans-Dec-2-enoyl-CoA + H2O  (cytosol)
   Genes: WP_025046685.1 or WP_025046830.1 or WP_025046848.1 or WP_025047003.1 or WP_025048139.1 or WP_025048399.1 or WP_025049248.1 or WP_025049402.1

31. Acyl-CoA dehydrogenase (decanoyl-CoA) (ACOAD4f), EC 1.3.99.3
   Decanoyl-CoA (n-C10:0CoA) + FAD <=> Trans-Dec-2-enoyl-CoA + FADH2  (cytosol)
   Genes: WP_025047475.1 or WP_025048303.1 or WP_025048398.1 or WP_025049654.1 or JNX02_RS16080 or WP_025049774.1

32. 3-hydroxyacyl-CoA dehydrogenase (3-oxodecanoyl-CoA) (HACD4i), EC 1.1.1.35
   (S)-3-Hydroxydecanoyl-CoA + NAD+ => 3-Oxodecanoyl-CoA + H+ + NADH  (cytosol)
   Genes: WP_025046731.1 or WP_025047003.1 or JNX02_RS10200

33. Acetyl-CoA C-acyltransferase (dodecanoyl-CoA) (r) (ACACT6r), EC 2.3.1.9
   Acetyl-CoA + Dodecanoyl-CoA (n-C12:0CoA) <=> 3-Oxotetradecanoyl-CoA + CoA  (cytosol)
   Genes: JNX02_RS09375 or WP_025049252.1

34. 3-hydroxyacyl-CoA dehydrogenase (3-oxotetradecanoyl-CoA) (HACD6), EC 1.1.1.35
   3-Oxotetradecanoyl-CoA + H+ + NADH <=> (S)-3-Hydroxytetradecanoyl-CoA + NAD+  (cytosol)
   Genes: WP_025046738.1 or WP_025046912.1 or WP_025047003.1

35. 3-hydroxyacyl-CoA dehydrogenase (3-oxotetradecanoyl-CoA) (HACD6i), EC 1.1.1.35
   (S)-3-Hydroxytetradecanoyl-CoA + NAD+ => 3-Oxotetradecanoyl-CoA + H+ + NADH  (cytosol)
   Genes: WP_025046731.1 or WP_025047003.1 or JNX02_RS10200

36. Acetyl-CoA C-acyltransferase (tetradecanoyl-CoA) (r) (ACACT7r), EC 2.3.1.9
   Acetyl-CoA + Tetradecanoyl-CoA (n-C14:0CoA) <=> 3-Oxohexadecanoyl-CoA + CoA  (cytosol)
   Genes: JNX02_RS09375 or WP_025049252.1

37. 3-hydroxyacyl-CoA dehydrogenase (3-oxohexadecanoyl-CoA) (HACD7), EC 1.1.1.35
   3-Oxohexadecanoyl-CoA + H+ + NADH <=> (S)-3-Hydroxyhexadecanoyl-CoA + NAD+  (cytosol)
   Genes: WP_025046738.1 or WP_025046912.1 or WP_025047003.1

38. 3-hydroxyacyl-CoA dehydrogenase (3-oxohexadecanoyl-CoA) (HACD7i), EC 1.1.1.35
   (S)-3-Hydroxyhexadecanoyl-CoA + NAD+ => 3-Oxohexadecanoyl-CoA + H+ + NADH  (cytosol)
   Genes: WP_025046731.1 or WP_025047003.1 or JNX02_RS10200

39. Acetyl-CoA acyltransferase (hexadecanoyl-CoA), (r) (ACACT8r)
   3-Oxooctadecanoyl-CoA + CoA <=> Acetyl-CoA + Palmitoyl-CoA (n-C16:0CoA)  (cytosol)
   Genes: JNX02_RS09375 or WP_025049252.1

40. Acetyl-CoA carboxylase (ACCOAC), EC 6.4.1.2
   Acetyl-CoA + ATP + Bicarbonate => ADP + H+ + Malonyl-CoA + Phosphate  (cytosol)
   Genes: (WP_025047079.1 and WP_025047311.1 and WP_025048379.1 and WP_025049358.1) or (WP_025047079.1 and WP_025048378.1 and WP_025048379.1 and WP_025049358.1)

41. Malonyl-CoA-ACP transacylase (MCOATA), EC 2.3.1.86
   Acyl carrier protein + Malonyl-CoA <=> CoA + Malonyl-[acyl-carrier protein]  (cytosol)
   Genes: WP_025048353.1 or (JNX02_RS02915 and WP_025048353.1)

42. Fatty acid biosynthesis (n-C12:0) (C120SN)
   Acetoacetyl-ACP + 14 H+ + 4 Malonyl-[acyl-carrier protein] + 10 NADPH => 4 Acyl carrier protein + 4 CO2 + Dodecanoyl-ACP (n-C12:0ACP) + 5 H2O + 10 NADP+  (cytosol)
   Genes: (fabF and WP_025048351.1 and WP_025049036.1 and fabA) or (WP_025048351.1 and WP_025049036.1 and WP_025049810.1 and fabA)

43. Acetyl-CoA ACP transacylase (ACOATA), EC 2.3.1.86
   Acyl carrier protein + Acetyl-CoA <=> Acetyl-ACP + CoA  (cytosol)
   Genes: fabF or WP_025049071.1 or WP_025049810.1 or (WP_025047857.1 and JNX02_RS02915) or (JNX02_RS02915 and WP_025049071.1)

44. Beta-ketoacyl-ACP synthase (KAS14), EC 2.3.1.86
   Acetyl-ACP + H+ + Malonyl-[acyl-carrier protein] => Acyl carrier protein + Acetoacetyl-ACP + CO2  (cytosol)
   Genes: WP_025046359.1 or WP_025047857.1 or fabF or WP_025049071.1 or WP_025049810.1

45. Fatty acid biosynthesis (n-C14:0) (C140SN)
   Acetoacetyl-ACP + 17 H+ + 5 Malonyl-[acyl-carrier protein] + 12 NADPH => 5 Acyl carrier protein + 5 CO2 + 6 H2O + Myristoyl-ACP (n-C14:0ACP) + 12 NADP+  (cytosol)
   Genes: (fabF and WP_025048351.1 and WP_025049036.1 and fabA) or (WP_025048351.1 and WP_025049036.1 and WP_025049810.1 and fabA)

46. Fatty acid biosynthesis (n-C16:0) (C160SN)
   Acetoacetyl-ACP + 20 H+ + 6 Malonyl-[acyl-carrier protein] + 14 NADPH => 6 Acyl carrier protein + 6 CO2 + 7 H2O + 14 NADP+ + Palmitoyl-ACP (n-C16:0ACP)  (cytosol)
   Genes: (fabF and WP_025048351.1 and WP_025049036.1 and fabA) or (WP_025048351.1 and WP_025049036.1 and WP_025049810.1 and fabA)

47. 3-hydroxy-myristoyl-ACP synthesis (KAS16)
   Dodecanoyl-ACP (n-C12:0ACP) + 2 H+ + Malonyl-[acyl-carrier protein] + NADPH => (R)-3-Hydroxytetradecanoyl-[acyl-carrier protein] + Acyl carrier protein + CO2 + NADP+  (cytosol)
   Genes: (fabF and WP_025048351.1) or (WP_025048351.1 and WP_025049810.1)

48. Beta-ketoacyl-ACP synthase (2) (KAS15), EC 2.3.1.180
   Acetyl-CoA + H+ + Malonyl-[acyl-carrier protein] => Acetoacetyl-ACP + CO2 + CoA  (cytosol)
   Genes: WP_025047857.1 or fabF or WP_025049071.1

49. Malonyl-ACP decarboxylase (MACPD), EC 4.1.1.87
   H+ + Malonyl-[acyl-carrier protein] => Acetyl-ACP + CO2  (cytosol)
   Genes: WP_025046359.1 or fabF or WP_025049071.1 or WP_025049810.1

50. Acetyl-CoA C-acyltransferase (decanoyl-CoA) (r) (ACACT5r), EC 2.3.1.9
   3-Oxododecanoyl-CoA + CoA => Acetyl-CoA + Decanoyl-CoA (n-C10:0CoA)  (cytosol)
   Genes: JNX02_RS09375 or WP_025049252.1

51. 3-hydroxyacyl-CoA dehydrogenase (3-oxododecanoyl-CoA) (HACD5), EC 1.1.1.35
   3-Oxododecanoyl-CoA + H+ + NADH <=> (S)-3-Hydroxydodecanoyl-CoA + NAD+  (cytosol)
   Genes: WP_025046738.1 or WP_025046912.1 or WP_025047003.1

52. 3-hydroxyacyl-CoA dehydrogenase (3-oxododecanoyl-CoA) (HACD5i), EC 1.1.1.35
   (S)-3-Hydroxydodecanoyl-CoA + NAD+ => 3-Oxododecanoyl-CoA + H+ + NADH  (cytosol)
   Genes: WP_025046731.1 or WP_025047003.1 or JNX02_RS10200

53. 3-hydroxyacyl-CoA dehydrogenase (3-oxooctadecanoyl-CoA), peroxisomal (HACD8), EC 1.1.1.35
   3-Oxooctadecanoyl-CoA + H+ + NADH <=> (S)-3-Hydroxyoctadecanoyl-CoA + NAD+  (cytosol)
   Genes: WP_025046738.1 or WP_025046912.1 or WP_025047003.1

54. 3-hydroxyacyl-CoA dehydrogenase (3-oxooctadecanoyl-CoA) (HACD8i), EC 1.1.1.35
   (S)-3-Hydroxyoctadecanoyl-CoA + NAD+ => 3-Oxooctadecanoyl-CoA + H+ + NADH  (cytosol)
   Genes: WP_025046731.1 or WP_025047003.1